Disease: 3MC syndrome
Species: Mus musculus
Database: Rat Genome Database disease ontology annotations
Description: A syndrome characterized by blepharophimosis, blepharoptosis, highly arched eyebrows hypertelorism, cleft lip and palate, postnatal growth deficiency, cognitive impairment, hearing loss and, in a smaller percentage of cases, craniosynostosis, radioulnar synostosis and genital and vesicorenal anomalies. It encompasses four disorders that were previously designated the Malpuech, Michels, Mingarelli and Carnevale syndromes.
Identifier: DOID:0060225
Synonyms: craniofacial-ulnar-renal syndrome; Malpuech-Michels-Mingarelli-Carnevale syndrome
Parent terms: is a autosomal recessive disease; is a syndrome; is a Multiple Abnormalities; is a Craniofacial Abnormalities
Child terms with annotated genes: 3MC syndrome 1 (2); 3MC syndrome 2 (3); 3MC syndrome 3 (3)
Evidence codes: ISO sequence orthology

Genes annotated directly (2):
- Colec11 (collectin sub-family member 11): ISO from ClinVar PMID:25741868
- Chd7 (chromodomain helicase DNA binding protein 7): ISO from ClinVar PMID:21554267

Further genes annotated to more specific terms (3):
- Masp1 (MBL associated serine protease 1)
- Colec10 (collectin sub-family member 10)
- Slc26a2 (solute carrier family 26 (sulfate transporter), member 2)
